A KEGG organism pathway
Organism: Aeoliella mucimassa (Prokaryotes > Bacteria > Planctomycetota > Aeoliella)
Projected from a reference pathway through KEGG orthologs, so not all of it need apply to this organism.
Only part of this genome's gene assignments is listed here.

Genes
* nfo (Pan181_30080): deoxyribonuclease IV [K01151; EC 3.1.21.2]
* tag (Pan181_19390): DNA-3-methyladenine glycosylase I [K01246; EC 3.2.2.20]
* ligA (Pan181_42000): DNA ligase (NAD+) [K01972; EC 6.5.1.2]
* polA (Pan181_26140): DNA polymerase I [K02335; EC 2.7.7.7]
* mutY_2 (Pan181_47430): A/G-specific adenine glycosylase [K03575; EC 3.2.2.31]
* mutM_2 (Pan181_09360): endonuclease VIII [K05522; EC 3.2.2.-, 4.2.99.18]
* recJ (Pan181_39140): single-stranded-DNA-specific exonuclease [K07462; EC 3.1.-.-]
* mutM_1 (Pan181_05250): formamidopyrimidine-DNA glycosylase [K10563; EC 3.2.2.23, 4.2.99.18]
* pdg (Pan181_33140): endonuclease III [K10773; EC 3.2.2.-, 4.2.99.18]
* draG (Pan181_29760): poly(ADP-ribose) glycohydrolase ARH3 [K11687; EC 3.2.1.143]

This pathway is Base excision repair - Aeoliella mucimassa.
KEGG pathway amuc03410
Class: Genetic Information Processing > Replication and repair
